# Pantothenate and CoA biosynthesis - Malaciobacter marinus
KEGG pathway amar00770
Organism: Malaciobacter marinus (Prokaryotes > Bacteria > Campylobacterota > Malaciobacter)
Derived from the reference map by orthology, which does not show that the pathway is active here.
Class: Metabolism > Metabolism of cofactors and vitamins

## Pantothenate biosynthesis, valine/L-aspartate => pantothenate (module M00119, complete in this genome)
(1) L-Valine <=> 3-Methyl-2-oxobutanoic acid. L-Valine + 2-Oxoglutarate <=> 3-Methyl-2-oxobutanoic acid + L-Glutamate (R01214, EC 2.6.1.42). Catalysed by branched-chain amino acid aminotransferase: ilvE (AMRN_0163).
(2) 3-Methyl-2-oxobutanoic acid => 2-Dehydropantoate. 5,10-Methylenetetrahydrofolate + 3-Methyl-2-oxobutanoic acid + H2O <=> Tetrahydrofolate + 2-Dehydropantoate (R01226, EC 2.1.2.11). Catalysed by 3-methyl-2-oxobutanoate hydroxymethyltransferase: panB (AMRN_2221).
(3) 2-Dehydropantoate <=> (R)-Pantoate. (R)-Pantoate + NADP+ <=> 2-Dehydropantoate + NADPH + H+ (R02472, EC 1.1.1.169). Catalysed by 2-dehydropantoate 2-reductase: panE (AMRN_0312).
(4) New starting compound: L-Aspartate => beta-Alanine. L-Aspartate <=> beta-Alanine + CO2 (R00489, EC 4.1.1.11). Catalysed by aspartate 1-decarboxylase: panD (AMRN_0569), AMRN_2728.
(5) (R)-Pantoate + beta-Alanine => Pantothenate. ATP + (R)-Pantoate + beta-Alanine <=> AMP + Diphosphate + Pantothenate (R02473, EC 6.3.2.1). Catalysed by pantoate--beta-alanine ligase: panC (AMRN_2517).

## Coenzyme A biosynthesis, pantothenate => CoA (module M00120, complete in this genome)
(1) Pantothenate => D-4'-Phosphopantothenate. ATP + Pantothenate <=> ADP + D-4'-Phosphopantothenate (R03018, EC 2.7.1.33). Catalysed by type III pantothenate kinase: coaX (AMRN_0415).
(2) D-4'-Phosphopantothenate => (R)-4'-Phosphopantothenoyl-L-cysteine. CTP + D-4'-Phosphopantothenate + L-Cysteine <=> CMP + Diphosphate + (R)-4'-Phosphopantothenoyl-L-cysteine (R04231, EC 6.3.2.5). Catalysed by phosphopantothenoylcysteine decarboxylase / phosphopantothenate---cysteine ligase: dfp (AMRN_2641).
(3) (R)-4'-Phosphopantothenoyl-L-cysteine => Pantetheine 4'-phosphate. (R)-4'-Phosphopantothenoyl-L-cysteine <=> Pantetheine 4'-phosphate + CO2 (R03269, EC 4.1.1.36). Catalysed by phosphopantothenoylcysteine decarboxylase / phosphopantothenate---cysteine ligase: dfp.
(4) Pantetheine 4'-phosphate <=> Dephospho-CoA. ATP + Pantetheine 4'-phosphate <=> Diphosphate + Dephospho-CoA (R03035, EC 2.7.7.3). Catalysed by pantetheine-phosphate adenylyltransferase: coaD (AMRN_1658).
(5) Dephospho-CoA => CoA. ATP + Dephospho-CoA <=> ADP + CoA (R00130, EC 2.7.1.24). Catalysed by dephospho-CoA kinase: coaE (AMRN_0141).

## Further reactions
- CoA + Apo-[acyl-carrier protein] => Acyl-carrier protein + Adenosine 3',5'-bisphosphate. CoA + Apo-[acyl-carrier protein] <=> Adenosine 3',5'-bisphosphate + Acyl-carrier protein (R01625, EC 2.7.8.7). Catalysed by holo-[acyl-carrier protein] synthase: acpS (AMRN_2515).
- Acyl-carrier protein => Pantetheine 4'-phosphate + Apo-[acyl-carrier protein]. Acyl-carrier protein + H2O <=> Pantetheine 4'-phosphate + Apo-[acyl-carrier protein] (R01623, EC 3.1.4.14). Catalysed by acyl carrier protein phosphodiesterase: AMRN_1487.
- Pyruvate => (S)-2-Acetolactate. (S)-2-Acetolactate + CO2 <=> 2 Pyruvate (R00226, EC 2.2.1.6). Catalysed by acetolactate synthase I/II/III large subunit: ilvI (AMRN_1445), als (AMRN_2395); acetolactate synthase I/III small subunit: ilvH (AMRN_1444).
- (S)-2-Acetolactate => (R)-2,3-Dihydroxy-3-methylbutanoate. (R)-2,3-Dihydroxy-3-methylbutanoate + NADP+ <=> (S)-2-Acetolactate + NADPH + H+ (R04439, EC 1.1.1.86). Catalysed by ketol-acid reductoisomerase: ilvC (AMRN_2493).
- (R)-2,3-Dihydroxy-3-methylbutanoate => 3-Methyl-2-oxobutanoic acid. (R)-2,3-Dihydroxy-3-methylbutanoate <=> 3-Methyl-2-oxobutanoic acid + H2O (R04441, EC 4.2.1.9). Catalysed by dihydroxy-acid dehydratase: ilvD (AMRN_2594).
- Pantetheine => Pantetheine 4'-phosphate. ATP + Pantetheine <=> ADP + Pantetheine 4'-phosphate (R02971, EC 2.7.1.33). Catalysed by type III pantothenate kinase: coaX.
- N-((R)-Pantothenoyl)-L-cysteine => (R)-4'-Phosphopantothenoyl-L-cysteine. ATP + N-((R)-Pantothenoyl)-L-cysteine <=> ADP + (R)-4'-Phosphopantothenoyl-L-cysteine (R04391, EC 2.7.1.33). Catalysed by type III pantothenate kinase: coaX.

## Modules complete in this genome
- Valine/isoleucine biosynthesis, pyruvate => valine / 2-oxobutanoate => isoleucine (M00019)
- Pantothenate biosynthesis, valine/L-aspartate => pantothenate (M00119)
- Coenzyme A biosynthesis, pantothenate => CoA (M00120)
